One subsystem of EMBL GEMs Thalassobacillus devorans MSP14, a genome-scale metabolic model of Thalassobacillus devorans MSP14: 5 reactions and 4 genes.
The model file names no subsystems; reactions are grouped by the subsystem or pathway that their identifiers have in BiGG, VMH, KEGG or MetaCyc, so a group may be only a fragment of its pathway.

reaction | equation | compartment | EC | gene rule | PMID
Nicotinate-mononucleotide adenylyltransferase | ATP + Deamino-NAD+ + L-Glutamine + H2O -> AMP + L-Glutamate + H+ + NAD+ + Diphosphate | cytosol | 6.3.5.1 | WP_028784918.1 | -
Nicotinamide ribonucleotide phosphohydrolase | H2O + NMN -> Phosphate + N Ribosylnicotinamide C11H15N2O5 | cytosol | 3.1.3.5 | WP_084315678.1 | -
Purine nucleoside phosphorylase | Phosphate + N Ribosylnicotinamide C11H15N2O5 <-> H+ + Nicotinamide + Alpha-D-Ribose 1-phosphate | cytosol | 2.4.2.1 | WP_028783106.1 or WP_028783570.1 | -
Nucleotide phosphatase | H+ + Nicotinate + Alpha-D-Ribose 1-phosphate -> Phosphate + Nicotinate D-ribonucleoside | cytosol | 2.4.2.1 | - | -
Nicotinate D-ribonucleotide synthase (ATP) | ATP + Nicotinate D-ribonucleoside -> ADP + H+ + Nicotinate D-ribonucleotide | cytosol | 2.7.1.173 | WP_084315678.1 | -

Genes: WP_028784918.1, WP_084315678.1, WP_028783106.1, WP_028783570.1

Subsystem: NAD Metabolism